oleate biosynthesis I (plants)

Organism: Zea mays Tzi8
Source: MaizeGDB_E2P2_Tzi8 E2P2 pathway table (computationally predicted pathway/genome database)

Reaction steps:
1. a stearoyl-[acp] + 2 reduced ferredoxin [iron-sulfur] cluster + dioxygen + 2 H+ => an oleoyl-[acp] + 2 oxidized ferredoxin [iron-sulfur] cluster + 2 H2O (EC 1.14.19.2; RXN-7903)
   enzyme: stearoyl-[acyl-carrier-protein] 9-desaturase, encoded by Zm00042ab025580, Zm00042ab026980, Zm00042ab087040, Zm00042ab103060, Zm00042ab114030, Zm00042ab147840, Zm00042ab187720, Zm00042ab235000, Zm00042ab332950, Zm00042ab381360, Zm00042ab382930, Zm00042ab433470, Zm00042ab441370
2. an oleoyl-[acp] + H2O => a soluble [acyl-carrier protein] + oleate + H+ (EC 3.1.2.14; 3.1.2.14-RXN)
   enzyme: oleoyl-[acyl-carrier-protein] hydrolase, encoded by Zm00042ab023560, Zm00042ab023570, Zm00042ab097180, Zm00042ab104800, Zm00042ab193270, Zm00042ab282850, Zm00042ab289760, Zm00042ab332840, Zm00042ab375310, Zm00042ab394550, Zm00042ab403640, Zm00042ab454250, Zm00042ab454260
3. oleate + coenzyme A + ATP => oleoyl-CoA + AMP + diphosphate (EC 6.2.1.3; RXN-9644)
   enzyme: long-chain-fatty-acid--CoA ligase, encoded by Zm00042ab084060, Zm00042ab096150, Zm00042ab121980, Zm00042ab141670, Zm00042ab157370, Zm00042ab161850, Zm00042ab161970, Zm00042ab163160, Zm00042ab204160, Zm00042ab204950, Zm00042ab209230, Zm00042ab210390, Zm00042ab223210, Zm00042ab393760, Zm00042ab411310, Zm00042ab423630, Zm00042ab427340, Zm00042ab437470, Zm00042ab455030, Zm00042ab455040

Genes (46): Zm00042ab025580, Zm00042ab026980, Zm00042ab087040, Zm00042ab103060, Zm00042ab114030, Zm00042ab147840, Zm00042ab187720, Zm00042ab235000, Zm00042ab332950, Zm00042ab381360, Zm00042ab382930, Zm00042ab433470, Zm00042ab441370, Zm00042ab023560, Zm00042ab023570, Zm00042ab097180, Zm00042ab104800, Zm00042ab193270, Zm00042ab282850, Zm00042ab289760, Zm00042ab332840, Zm00042ab375310, Zm00042ab394550, Zm00042ab403640, Zm00042ab454250, Zm00042ab454260, Zm00042ab084060, Zm00042ab096150, Zm00042ab121980, Zm00042ab141670, Zm00042ab157370, Zm00042ab161850, Zm00042ab161970, Zm00042ab163160, Zm00042ab204160, Zm00042ab204950, Zm00042ab209230, Zm00042ab210390, Zm00042ab223210, Zm00042ab393760, Zm00042ab411310, Zm00042ab423630, Zm00042ab427340, Zm00042ab437470, Zm00042ab455030, Zm00042ab455040

Identifier: PWY-5147
Synonyms: stearoyl-ACP desaturation pathway
Pathway class: Oleate Biosynthesis
Linked pathways: a stearoyl-[acp] -> stearate biosynthesis II (bacteria and plants)
Evidence in the reference record: computational

Summary (from the reference record of this pathway):
In most plants, the primary products of the fatty acid biosynthesis pathway (fatty acid elongation -- saturated) are palmitoyl-ACP (16:0-ACP) and stearoyl-ACP (18:0-ACP) which give rise to the two commonly found saturated fatty acids palmitate (16:0) and stearate (18:0) respectively. In addition to saturated fatty acids, plants also produce a large amount of unsaturated fatty acids such as 16:1, 16:2, 16:3, 18:1, 18:2, and 18:3. Stearoyl-ACP desaturase (a delta9 desaturase) is ubiquitous to plants. It introduces the first double bond to stearoyl-ACP in generating oleoyl-ACP (18:1-ACP) which gives rise to oleate (18:1), the most common mono-unsaturated fatty acid. After free oleate and palmitate have been incorporated into lipids, additional double bounds are inserted to give rise to 16:1, 16:2, 16:3, 18:2, and 18:3 unsaturated fatty acids (glycolipid desaturation, phospholipid desaturation).
